# Mycolic acid biosynthesis - Deinococcus taeanensis
KEGG pathway dtae00074
Organism: Deinococcus taeanensis (Prokaryotes > Bacteria > Deinococcota > Deinococcus)
Derived from the reference map by orthology, which does not show that the pathway is active here.
Class: Metabolism > Lipid metabolism

Reactions:
* Malonyl-CoA + Acyl-carrier protein => Malonyl-[acyl-carrier protein]. Malonyl-CoA + Acyl-carrier protein <=> CoA + Malonyl-[acyl-carrier protein] (R01626, EC 2.3.1.39). Catalysed by [acyl-carrier-protein] S-malonyltransferase: fabD (LAJ19_10670).
* Apo-[acyl-carrier protein] => Acyl-carrier protein. CoA + Apo-[acyl-carrier protein] <=> Adenosine 3',5'-bisphosphate + Acyl-carrier protein (R01625, EC 2.7.8.7). Catalysed by holo-[acyl-carrier protein] synthase: LAJ19_00080.

Other genes on the map:
* acpP (LAJ19_10655): acyl carrier protein [K02078]
* LAJ19_10980: acyl-ACP desaturase [K03921; EC 1.14.19.2, 1.14.19.11, 1.14.19.26]
